Organism: Micromonospora pallida. Proteins placed by automatic annotation (unreviewed entries).

Sub-pathway: ppGpp from GTP
Step 1 of 2: GTP diphosphokinase (EC 2.7.6.5). Genes: GA0074692_2996 (A0A1C6SMK4)
  GTP + ATP = guanosine 3'-diphosphate 5'-triphosphate + AMP [RHEA:22088]

Pathway: ppGpp biosynthesis (purine metabolism) in Micromonospora pallida.
